Protein translocation > nucleus > nucleocytoplasmic transport > cargo receptor activities
Triticum aestivum, MapMan bin assignment (PLAZA 5.0)

Identifier: 23.5.1.2
Parent bin: Protein translocation > nucleus > nucleocytoplasmic transport
Child terms with annotated genes: Protein translocation > nucleus > nucleocytoplasmic transport > cargo receptor activities > import karyopherin (IMPA) (10); Protein translocation > nucleus > nucleocytoplasmic transport > cargo receptor activities > export karyopherin (XPO2) (3); Protein translocation > nucleus > nucleocytoplasmic transport > cargo receptor activities > export karyopherin (XPO3/XPOT) (3); Protein translocation > nucleus > nucleocytoplasmic transport > cargo receptor activities > transport karyopherin (XPO4) (3); Protein translocation > nucleus > nucleocytoplasmic transport > cargo receptor activities > transport karyopherin (XPO5) (3); Protein translocation > nucleus > nucleocytoplasmic transport > cargo receptor activities > export karyopherin (XPO7) (3); Protein translocation > nucleus > nucleocytoplasmic transport > cargo receptor activities > transport karyopherin (TNPO3) (6); Protein translocation > nucleus > nucleocytoplasmic transport > cargo receptor activities > transport karyopherin (PLANTKAP) (3); Protein translocation > nucleus > nucleocytoplasmic transport > cargo receptor activities > import karyopherin (IMB1) (23); Protein translocation > nucleus > nucleocytoplasmic transport > cargo receptor activities > import karyopherin (IMB2) (4); Protein translocation > nucleus > nucleocytoplasmic transport > cargo receptor activities > import karyopherin (IMB3) (6); Protein translocation > nucleus > nucleocytoplasmic transport > cargo receptor activities > import karyopherin (IMB4) (3); Protein translocation > nucleus > nucleocytoplasmic transport > cargo receptor activities > import karyopherin (IMB5) (3); Protein translocation > nucleus > nucleocytoplasmic transport > cargo receptor activities > import karyopherin (KA120) (3); Protein translocation > nucleus > nucleocytoplasmic transport > cargo receptor activities > import karyopherin (SAD2/EMA1) (3); Protein translocation > nucleus > nucleocytoplasmic transport > cargo receptor activities > export karyopherin (XPO1) (3)

Protein translocation > nucleus > nucleocytoplasmic transport > cargo receptor activities > import karyopherin (IMPA) (10):
LOC123043611, LOC123051484, LOC123060950, LOC123069133, LOC123069547, LOC123078032, LOC123113527, LOC123180572, LOC123187413, LOC123191800

Protein translocation > nucleus > nucleocytoplasmic transport > cargo receptor activities > export karyopherin (XPO2) (3):
- LOC123077903 (exportin-2)
- LOC123069404 (exportin-2)
- LOC123060831 (exportin-2)

Protein translocation > nucleus > nucleocytoplasmic transport > cargo receptor activities > export karyopherin (XPO3/XPOT) (3):
- LOC123187968 (exportin-T)
- LOC123044232 (exportin-T)
- LOC123052111 (exportin-T)

Protein translocation > nucleus > nucleocytoplasmic transport > cargo receptor activities > transport karyopherin (XPO4) (3):
LOC123045559, LOC123121193, LOC123181072

Protein translocation > nucleus > nucleocytoplasmic transport > cargo receptor activities > transport karyopherin (XPO5) (3):
LOC123069869, LOC123078365, LOC123061258

Protein translocation > nucleus > nucleocytoplasmic transport > cargo receptor activities > export karyopherin (XPO7) (3):
- LOC123069703 (exportin-7-B)
- LOC123061119 (exportin-7-A)
- LOC123078190 (exportin-7-A)

Protein translocation > nucleus > nucleocytoplasmic transport > cargo receptor activities > transport karyopherin (TNPO3) (6):
LOC123085915, LOC123091885, LOC123097412, LOC123121336, LOC123181079, LOC780662

Protein translocation > nucleus > nucleocytoplasmic transport > cargo receptor activities > transport karyopherin (PLANTKAP) (3):
LOC123086237, LOC123091789, LOC123096817

Protein translocation > nucleus > nucleocytoplasmic transport > cargo receptor activities > import karyopherin (IMB1) (23):
- LOC123097762 (importin subunit beta-1)
- LOC123102467 (importin subunit beta-1)
- LOC123181712 (importin subunit beta-1)
- LOC123085590 (importin subunit beta-1)
- LOC123189156 (importin subunit beta-1)
- LOC123119710 (importin subunit beta-1)
- LOC123108005 (importin subunit beta-1)
- LOC123119313 (importin subunit beta-1)
- LOC123102520 (importin subunit beta-1)
- LOC123110698 (importin subunit beta-1)
- LOC123162919 (importin subunit beta-1)
- LOC123110379 (importin subunit beta-1)
- TraesCS2D03G0977400
- LOC123128945 (importin subunit beta-1)
- TraesCS2A03G1035600
- LOC123115557 (importin subunit beta-1)
- LOC123119707 (importin subunit beta-1)
- LOC123110701 (importin subunit beta-1)
- LOC123180217 (importin subunit beta-1)
- LOC123052630 (importin subunit beta-1)
- LOC123092440 (importin subunit beta-1)
- LOC123079410 (importin subunit beta-1)
- LOC123119401 (importin subunit beta-1)

Protein translocation > nucleus > nucleocytoplasmic transport > cargo receptor activities > import karyopherin (IMB2) (4):
LOC123047598 LOC123055405 LOC123056995 LOC123191226

Protein translocation > nucleus > nucleocytoplasmic transport > cargo receptor activities > import karyopherin (IMB3) (6):
LOC123044456, LOC123052316, LOC123087170, LOC123090793, LOC123095802, LOC123188091

Protein translocation > nucleus > nucleocytoplasmic transport > cargo receptor activities > import karyopherin (IMB4) (3):
LOC123085352, LOC123092692, LOC123097992

Protein translocation > nucleus > nucleocytoplasmic transport > cargo receptor activities > import karyopherin (IMB5) (3):
LOC123161828, LOC123164280, LOC123150089

Protein translocation > nucleus > nucleocytoplasmic transport > cargo receptor activities > import karyopherin (KA120) (3):
LOC123043535, LOC123187348, LOC123051401

Protein translocation > nucleus > nucleocytoplasmic transport > cargo receptor activities > import karyopherin (SAD2/EMA1) (3):
- LOC123045225 (importin beta-like SAD2)
- LOC123053060 (importin beta-like SAD2)
- LOC123188976 (importin beta-like SAD2)

Protein translocation > nucleus > nucleocytoplasmic transport > cargo receptor activities > export karyopherin (XPO1) (3):
- LOC123087479 (protein EXPORTIN 1A)
- LOC123114457 (protein EXPORTIN 1A)
- LOC123123921 (protein EXPORTIN 1A)
